Pentose and glucuronate interconversions in Enterococcus saccharolyticus 30 1
Subsystem of AGORA2 Enterococcus saccharolyticus 30 1, a genome-scale metabolic model of Enterococcus saccharolyticus 30 1, version 2.01. It holds 20 reactions and 36 genes.

1. arabinose-5-phosphate isomerase, EC 5.3.1.13
   D-ribulose 5-phosphate(2-) <=> D-Arabinose 5-phosphate  (cytosol)
   Genes: (HMPREF9478_RS07360 or HMPREF9478_RS00370) or HMPREF9478_RS10935
   MetaNetX MNXR300

2. D-Arabinonate hydro-lyase
   D-Arabinonate <=> 2-Dehydro-3-deoxy-D-xylonate + H2O  (cytosol)
   Genes: HMPREF9478_RS07810 or WP_005471782.1

3. L-arabinitol:NADP oxidoreductase, EC 1.1.1.21
   L-arabinitol + NADP+ <=> L-arabinose + H+ + NADPH  (cytosol)
   Genes: HMPREF9478_RS06290 or HMPREF9478_RS09480 or HMPREF9478_RS08315
   MetaNetX MNXR757

4. L-arabinose isomerase, EC 5.3.1.4
   L-arabinose <=> L-Ribulose  (cytosol)
   Genes: (HMPREF9478_RS01965 or WP_005470136.1) or (WP_003128154.1 or HMPREF9478_RS01850 or HMPREF9478_RS02595)
   MetaNetX MNXR5440

5. altronate hydrolase, EC 4.2.1.7
   D-Altronate => 2-Dehydro-3-deoxy-D-gluconate + H2O  (cytosol)
   Genes: WP_050801519.1
   MetaNetX MNXR686

6. 2-dehydro-3-deoxygluconokinase, EC 2.7.1.178, 2.7.1.45
   2-Dehydro-3-deoxy-D-gluconate + ATP => 2-Dehydro-3-deoxy-D-gluconate 6-phosphate + ADP + H+  (cytosol)
   Genes: HMPREF9478_RS10930

7. 2-deoxy-D-gluconate 3-dehydrogenase
   2-Dehydro-3-deoxy-D-gluconate + NAD+ <=> 2,5-Diketo-3-deoxy-D-gluconate + H+ + NADH  (cytosol)
   Genes: HMPREF9478_RS10940

8. 2-deoxy-D-gluconate 3-dehydrogenase
   2-Deoxy-D-gluconate + NAD+ <=> 3-Dehydro-2-deoxy-D-gluconate + H+ + NADH  (cytosol)
   Genes: HMPREF9478_RS10940

9. GDP-L-galactose phosphorylase
   phosphate + GDP-L-galactose <=> D-galactopyranose 1-phosphate + GDP + H+  (cytosol)
   Genes: WP_003126835.1

10. D-Gluconate:NAD+ 5-oxidoreductase
   D-gluconate + NAD+ <=> 5-Dehydro-D-gluconate + H+ + NADH  (cytosol)
   Genes: WP_005472446.1

11. D-Galactono-1,4-lactone hydroxyacylhydrolase
   gamma-D-Galactonolactone + H2O <=> D-Galactonate + H+  (cytosol)
   Genes: WP_005472933.1

12. ATP:D-galacturonate 1-phosphotransferase
   ATP + D-Galacturonate <=> ADP + D-Galacturonate 1-phosphate  (cytosol)
   Genes: WP_003128539.1

13. D-mannonate hydrolyase, EC 4.2.1.8
   D-Mannonate => 2-Dehydro-3-deoxy-D-gluconate + H2O  (cytosol)
   Genes: WP_003125584.1 or HMPREF9478_RS03305
   MetaNetX MNXR3617

14. L-ribulose-5-phosphate 3-epimerase, EC 5.1.3.22, 5.-.-.-
   L-Ribulose 5-phosphate <=> L-Xylulose 5-phosphate  (cytosol)
   Genes: 742813.4.2_38.peg
   MetaNetX MNXR5347

15. L-ribulose-phosphate 4-epimerase, EC 5.1.3.4
   L-Ribulose 5-phosphate <=> D-xylulose 5-phosphate(2-)  (cytosol)
   Genes: HMPREF9478_RS01960 or WP_005470135.1
   MetaNetX MNXR4588

16. Rhamnulose-1-phosphate aldolase (xylulose-1-phosphate), EC 4.1.2.19
   L-Xylulose 1-phosphate => Dihydroxyacetone phosphate + glycolaldehyde  (cytosol)
   Genes: HMPREF9478_RS01970
   MetaNetX MNXR55400

17. tagaturonate reductase, EC 1.1.1.58
   D-Altronate + NAD+ <=> H+ + NADH + D-Tagaturonate  (cytosol)
   Genes: HMPREF9478_RS10965
   MetaNetX MNXR4977

18. UDP-glucose 4,6-hydro-lyase (UDP-4-dehydro-6-deoxy-D-glucose-forming)
   UDPglucose <=> H2O + UDP-4-dehydro-6-deoxy-D-glucose  (cytosol)
   Genes: WP_003125584.1 or HMPREF9478_RS03305

19. UDPglucoseNAD+ oxidoreductase, EC 1.1.1.22
   H2O + 2 NAD+ + UDPglucose <=> 3 H+ + 2 NADH + UDP-D-glucuronate  (cytosol)
   Genes: HMPREF9478_RS05000 or WP_005470993.1
   MetaNetX MNXR70030

20. xylose isomerase, EC 5.3.1.5
   aldehydo-D-xylose <=> D-xylulose  (cytosol)
   Genes: (HMPREF9478_RS03350 or WP_005470534.1 or HMPREF9478_RS01985 or WP_003128726.1 or WP_005470141.1) or (HMPREF9478_RS08905 or WP_005472008.1)
   MetaNetX MNXR93714